MapMan bin: Chromatin organisation > nucleosome remodeling > ISWI chromatin remodeling complexes > shared ATPase component (CHR11/CHR17)
Species: Coffea canephora
Database: MapMan bin assignment (PLAZA 5.0)
Identifier: 12.4.2.1
Parent bin: Chromatin organisation > nucleosome remodeling > ISWI chromatin remodeling complexes

Genes assigned to this bin (1):
- Cc03_g02210
